MapMan bin: Protein translocation > endoplasmic reticulum > co-translational insertion system > SRP (signal recognition particle) receptor complex
Species: Populus trichocarpa
Database: MapMan bin assignment (PLAZA 5.0)
Identifier: 23.3.1.2
Parent bin: Protein translocation > endoplasmic reticulum > co-translational insertion system
Child terms with annotated genes: Protein translocation > endoplasmic reticulum > co-translational insertion system > SRP (signal recognition particle) receptor complex > component SR-alpha (2); Protein translocation > endoplasmic reticulum > co-translational insertion system > SRP (signal recognition particle) receptor complex > component SR-beta (2)

Protein translocation > endoplasmic reticulum > co-translational insertion system > SRP (signal recognition particle) receptor complex > component SR-alpha (2):
LOC7465965, LOC7489441

Protein translocation > endoplasmic reticulum > co-translational insertion system > SRP (signal recognition particle) receptor complex > component SR-beta (2):
- LOC7490644 (uncharacterized LOC7490644)
- Potri.009G001600
